4-hydroxyphenylacetate degradation in Klebsiella pneumoniae IS43

Class: Aromatic compound metabolism. Proteins placed by automatic annotation (unreviewed entries).

Sub-pathway: pyruvate and succinate semialdehyde from 4-hydroxyphenylacetate
Step 1 of 7: flavin reductase (NADH) (EC 1.5.1.36). Genes: W1DTQ6
  a reduced flavin + NAD(+) = an oxidized flavin + NADH + 2 H(+) [RHEA:31303]
